Organism: Digitaria exilis
Source: MapMan bin assignment (PLAZA 5.0)

Genes assigned to this bin (2):
- Dexi9B01G0009110
- Dexi9A01G0009450

MapMan bin: Protein biosynthesis > organelle machinery > mitochondrial ribosome > large ribosomal subunit proteome > component mtRPL36
Identifier: 17.7.1.1.29
Parent bin: Protein biosynthesis > organelle machinery > mitochondrial ribosome > large ribosomal subunit proteome
